MapMan bin: Amino acid metabolism > biosynthesis > serine family > glycine
Species: Trochodendron aralioides
Database: MapMan bin assignment (PLAZA 5.0)
Identifier: 4.1.4.3
Parent bin: Amino acid metabolism > biosynthesis > serine family
Child terms with annotated genes: Amino acid metabolism > biosynthesis > serine family > glycine > serine hydroxymethyltransferase (SHM) (2)

Amino acid metabolism > biosynthesis > serine family > glycine > serine hydroxymethyltransferase (SHM) (2):
TAR362G0432, TAR628G1591
